Vitamin B12 metabolism in Eggerthella lenta CC82BHI2
Subsystem of AGORA2 Eggerthella lenta CC82BHI2, a genome-scale metabolic model of Eggerthella lenta CC82BHI2, version 2.01. It holds 8 reactions and 4 genes.

1. Cobinamide adenyltransferase (CBIAT), EC 2.5.1.17
   ATP + Cobinamide + proton <-> Adenosyl cobinamide + triphosphate(5-)  (cytosol)
   Genes: Eggerthella_lenta_CC82BHI2.CDS.2304_CDS or Eggerthella_lenta_CC82BHI2.CDS.2304

2. Adenosyl cobinamide kinase (ADOCBIK), EC 2.7.1.156
   Adenosyl cobinamide + ATP -> Adenosyl cobinamide phosphate + ADP + proton  (cytosol)

3. Adenosyl cobinamide phosphate guanyltransferase (ACBIPGT), EC 2.7.1.156
   Adenosyl cobinamide phosphate + GTP + proton -> Adenosine-GDP-cobinamide + Diphosphate  (cytosol)

4. Adenosylcobalamin 5-phosphate synthase (ADOCBLS), EC 3.1.3.73
   Adenosine-GDP-cobinamide + N1-(alpha-D-ribosyl)-5,6-dimethylbenzimidazole -> Adenosylcobalamin + GMP + proton  (cytosol)

5. Oxygen Independent coproporphyrinogen-III oxidase (CPPPGO2), EC 1.3.99.22
   2 S-Adenosyl-L-methionine + Coproporphyrinogen III -> 2 Carbon dioxide + 2 5-Deoxyadenosine + 2 L-methionine + Protoporphyrinogen IX  (cytosol)

6. cob(I)yrinic acid a,c-diamide adenosyltransferase (CYRDAAT), EC 2.5.1.17
   ATP + Cob(I)yrinate a,c diamide + proton -> Adenosyl cobyrinate diamide + triphosphate(5-)  (cytosol)
   Genes: Eggerthella_lenta_CC82BHI2.CDS.2304_CDS or Eggerthella_lenta_CC82BHI2.CDS.2304

7. Cob(II)yrinate a,c-diamide synthase (glutamine-hydrolysing) (CYRDAS), EC 6.3.1.-
   2 ATP + Cobyrinate + 2 L-glutamine + Water -> 2 ADP + Cob(II)yrinate a,c diamide + 2 L-glutamate + proton + Diphosphate  (cytosol)
   Genes: Eggerthella_lenta_CC82BHI2.CDS.744 or Eggerthella_lenta_CC82BHI2.CDS.744_CDS

8. alpha-ribazole 5-phosphate phosphatase (RZ5PP), EC 3.1.3.-
   N1-(5-Phospho-alpha-D-ribosyl)-5,6-dimethylbenzimidazole + Water -> hydrogenphosphate + N1-(alpha-D-ribosyl)-5,6-dimethylbenzimidazole  (cytosol)

Genes: Eggerthella_lenta_CC82BHI2.CDS.2304_CDS, Eggerthella_lenta_CC82BHI2.CDS.2304, Eggerthella_lenta_CC82BHI2.CDS.744, Eggerthella_lenta_CC82BHI2.CDS.744_CDS